One subsystem of 2518162.3 (emmamglass/ProbioticsAndWomensHealth), a genome-scale metabolic model of Peptacetobacter hominis: 12 reactions and 15 genes.
The model file names no subsystems; reactions are grouped by the subsystem or pathway that their identifiers have in BiGG, VMH, KEGG or MetaCyc, so a group may be only a fragment of its pathway.
Gene identifiers with a prefix, such as mdv:C5Q96_00430, appear to be sequence matches in KEGG and can belong to other species.

- Pretyrosine + Oxaloacetate ⇌ L-Aspartate + Prephenate in the cytosol. L-arogenate:2-oxoglutarate aminotransferase (EC 2.6.1.57, 2.6.1.78), encoded by mdv:C5Q96_00430.
- H+ + Prephenate → H2O + CO2 + Phenylpyruvate in the cytosol. Prephenate Dehydratase (EC 4.2.1.51, 4.2.1.91), encoded by rtg:NCTC13098_01601 or pge:LG71_10090 or vbr:A6E01_16510.
- Shikimate + NADP ⇌ 3-Dehydroshikimate + NADPH + H+ in the cytosol. Shikimate 5-Dehydrogenase (EC 1.1.1.25, 1.1.1.282), encoded by fpla:A4U99_01790 or phx:KGNDJEFE_00943 or puv:PUV_21100.
- 5-Dehydroquinate ⇌ H2O + 3-Dehydroshikimate in the cytosol. 3-DEHYDROQUINATE-DEHYDRATASE-RXN (EC 4.2.1.10), encoded by phx:KGNDJEFE_00431 or puv:PUV_21100.
- H+ + Pretyrosine → H2O + CO2 + L-Phenylalanine in the cytosol. L-Arogenate hydro-lyase (decarboxylating) (EC 4.2.1.51, 4.2.1.91), encoded by rtg:NCTC13098_01601 or pge:LG71_10090 or vbr:A6E01_16510.
- H2O + Phosphoenolpyruvate + D-Erythrose4-phosphate → DAHP + Phosphate in the cytosol. Dahpsyn-Rxn.N (EC 2.5.1.54, 4.1.2.15), encoded by phx:KGNDJEFE_01711.
- DAHP → Phosphate + 5-Dehydroquinate in the cytosol. 3-Dehydroquinate-Synthase-Rxn.D (EC 4.2.3.4), encoded by phx:KGNDJEFE_00796.
- ATP + Shikimate ⇌ 3-phosphoshikimate + ADP + H+ in the cytosol. ATP:shikimate 3-phosphotransferase (EC 2.7.1.71), encoded by rob:CK5_16930.
- Phosphoenolpyruvate + 3-phosphoshikimate → Phosphate + 5-O--1-Carboxyvinyl-3-phosphoshikimate in the cytosol. 3-Phosphoshikimate 1-Carboxyvinyltransferase (EC 2.5.1.19), encoded by phx:KGNDJEFE_01222.
- 5-O--1-Carboxyvinyl-3-phosphoshikimate → Phosphate + Chorismate in the cytosol. Chorismate Synthase (EC 4.2.3.5), encoded by phx:KGNDJEFE_01221.
- Chorismate → Prephenate in the cytosol. Chorismate Mutase (EC 5.4.99.5), encoded by phx:KGNDJEFE_01220.
- Anthranilate + PRPP → N-5-phosphoribosyl-anthranilate + PPi + H+ in the cytosol. ANPRT (EC 2.4.2.18), encoded by daa:AKL17_1428.

Genes: mdv:C5Q96_00430, fpla:A4U99_01790, phx:KGNDJEFE_00943, puv:PUV_21100, phx:KGNDJEFE_00431, rtg:NCTC13098_01601, pge:LG71_10090, vbr:A6E01_16510, phx:KGNDJEFE_01220, phx:KGNDJEFE_01711, phx:KGNDJEFE_01221, rob:CK5_16930, phx:KGNDJEFE_00796, daa:AKL17_1428, phx:KGNDJEFE_01222

Subsystem: Phenylalanine, tyrosine and tryptophan biosynthesis